A KEGG organism pathway
Organism: Corynebacterium pelargi (Prokaryotes > Bacteria > Actinomycetota > Corynebacterium)
The steps and any description are KEGG's general ones. This genome's genes are matched to them by orthology.

Reaction sequence 1:
Step 1: Acetyl-[acyl-carrier protein] + Malonyl-[acyl-carrier protein] => Acetoacetyl-[acp]. Acetyl-[acyl-carrier protein] + Malonyl-[acyl-carrier protein] <=> Acetoacetyl-[acp] + CO2 + Acyl-carrier protein (R04355, EC 2.3.1.-). Catalysed by fatty acid synthase, bacteria type: kasB (CPELA_02550).
Step 2: Acetoacetyl-[acp] <=> (3R)-3-Hydroxybutanoyl-[acyl-carrier protein]. (3R)-3-Hydroxybutanoyl-[acyl-carrier protein] + NADP+ <=> Acetoacetyl-[acp] + NADPH + H+ (R04533, EC 1.1.1.100, 2.3.1.-). Catalysed by 3-oxoacyl-[acyl-carrier protein] reductase: fabG2 (CPELA_02230); fatty acid synthase, bacteria type: kasB.
Step 3: (3R)-3-Hydroxybutanoyl-[acyl-carrier protein] <=> But-2-enoyl-[acyl-carrier protein]. (3R)-3-Hydroxybutanoyl-[acyl-carrier protein] <=> But-2-enoyl-[acyl-carrier protein] + H2O (R04428, EC 2.3.1.-). Catalysed by fatty acid synthase, bacteria type: kasB.
Step 4: But-2-enoyl-[acyl-carrier protein] <=> Butyryl-[acp]. Butyryl-[acp] + NAD+ <=> But-2-enoyl-[acyl-carrier protein] + NADH + H+ (R04429, EC 2.3.1.-). Catalysed by fatty acid synthase, bacteria type: kasB.
Step 5: Butyryl-[acp] + Malonyl-[acyl-carrier protein] => 3-Oxohexanoyl-[acp]. Butyryl-[acp] + Malonyl-[acyl-carrier protein] <=> 3-Oxohexanoyl-[acp] + CO2 + Acyl-carrier protein (R04952, EC 2.3.1.-). Catalysed by fatty acid synthase, bacteria type: kasB.
Step 6: 3-Oxohexanoyl-[acp] <=> (3R)-3-Hydroxyhexanoyl-[acyl-carrier protein]. (3R)-3-Hydroxyhexanoyl-[acyl-carrier protein] + NADP+ <=> 3-Oxohexanoyl-[acp] + NADPH + H+ (R04953, EC 1.1.1.100, 2.3.1.-). Catalysed by 3-oxoacyl-[acyl-carrier protein] reductase: fabG2; fatty acid synthase, bacteria type: kasB.
Step 7: (3R)-3-Hydroxyhexanoyl-[acyl-carrier protein] <=> trans-Hex-2-enoyl-[acp]. (3R)-3-Hydroxyhexanoyl-[acyl-carrier protein] <=> trans-Hex-2-enoyl-[acp] + H2O (R04954, EC 2.3.1.-). Catalysed by fatty acid synthase, bacteria type: kasB.
Step 8: trans-Hex-2-enoyl-[acp] <=> Hexanoyl-[acp]. Hexanoyl-[acp] + NAD+ <=> trans-Hex-2-enoyl-[acp] + NADH + H+ (R04955, EC 2.3.1.-). Catalysed by fatty acid synthase, bacteria type: kasB.
Step 9: Hexanoyl-[acp] + Malonyl-[acyl-carrier protein] => 3-Oxooctanoyl-[acp]. Hexanoyl-[acp] + Malonyl-[acyl-carrier protein] <=> 3-Oxooctanoyl-[acp] + CO2 + Acyl-carrier protein (R04957, EC 2.3.1.-). Catalysed by fatty acid synthase, bacteria type: kasB.
Step 10: 3-Oxooctanoyl-[acp] <=> (3R)-3-Hydroxyoctanoyl-[acyl-carrier protein]. (3R)-3-Hydroxyoctanoyl-[acyl-carrier protein] + NADP+ <=> 3-Oxooctanoyl-[acp] + NADPH + H+ (R04536, EC 1.1.1.100, 2.3.1.-). Catalysed by 3-oxoacyl-[acyl-carrier protein] reductase: fabG2; fatty acid synthase, bacteria type: kasB.
Step 11: (3R)-3-Hydroxyoctanoyl-[acyl-carrier protein] <=> trans-Oct-2-enoyl-[acp]. (3R)-3-Hydroxyoctanoyl-[acyl-carrier protein] <=> trans-Oct-2-enoyl-[acp] + H2O (R04537, EC 2.3.1.-). Catalysed by fatty acid synthase, bacteria type: kasB.
Step 12: trans-Oct-2-enoyl-[acp] <=> Octanoyl-[acp]. Octanoyl-[acp] + NAD+ <=> trans-Oct-2-enoyl-[acp] + NADH + H+ (R04958, EC 2.3.1.-). Catalysed by fatty acid synthase, bacteria type: kasB.
Step 13: Octanoyl-[acp] + Malonyl-[acyl-carrier protein] => 3-Oxodecanoyl-[acp]. Octanoyl-[acp] + Malonyl-[acyl-carrier protein] <=> 3-Oxodecanoyl-[acp] + CO2 + Acyl-carrier protein (R04960, EC 2.3.1.-). Catalysed by fatty acid synthase, bacteria type: kasB.
Step 14: 3-Oxodecanoyl-[acp] <=> (3R)-3-Hydroxydecanoyl-[acyl-carrier protein]. (3R)-3-Hydroxydecanoyl-[acyl-carrier protein] + NADP+ <=> 3-Oxodecanoyl-[acp] + NADPH (R04534, EC 1.1.1.100, 2.3.1.-). Catalysed by 3-oxoacyl-[acyl-carrier protein] reductase: fabG2; fatty acid synthase, bacteria type: kasB.
Step 15: (3R)-3-Hydroxydecanoyl-[acyl-carrier protein] <=> trans-Dec-2-enoyl-[acp]. (3R)-3-Hydroxydecanoyl-[acyl-carrier protein] <=> trans-Dec-2-enoyl-[acp] + H2O (R04535, EC 2.3.1.-). Catalysed by fatty acid synthase, bacteria type: kasB.
Step 16: trans-Dec-2-enoyl-[acp] <=> Decanoyl-[acp]. Decanoyl-[acp] + NAD+ <=> trans-Dec-2-enoyl-[acp] + NADH + H+ (R04961, EC 2.3.1.-). Catalysed by fatty acid synthase, bacteria type: kasB.
Step 17: Decanoyl-[acp] + Malonyl-[acyl-carrier protein] => 3-Oxododecanoyl-[acp]. Decanoyl-[acp] + Malonyl-[acyl-carrier protein] <=> 3-Oxododecanoyl-[acp] + CO2 + Acyl-carrier protein (R04963, EC 2.3.1.-). Catalysed by fatty acid synthase, bacteria type: kasB.
Step 18: 3-Oxododecanoyl-[acp] <=> (3R)-3-Hydroxydodecanoyl-[acyl-carrier protein]. (3R)-3-Hydroxydodecanoyl-[acyl-carrier protein] + NADP+ <=> 3-Oxododecanoyl-[acp] + NADPH + H+ (R04964, EC 1.1.1.100, 2.3.1.-). Catalysed by 3-oxoacyl-[acyl-carrier protein] reductase: fabG2; fatty acid synthase, bacteria type: kasB.
Step 19: (3R)-3-Hydroxydodecanoyl-[acyl-carrier protein] <=> trans-Dodec-2-enoyl-[acp]. (3R)-3-Hydroxydodecanoyl-[acyl-carrier protein] <=> trans-Dodec-2-enoyl-[acp] + H2O (R04965, EC 2.3.1.-). Catalysed by fatty acid synthase, bacteria type: kasB.
Step 20: trans-Dodec-2-enoyl-[acp] <=> Dodecanoyl-[acyl-carrier protein]. Dodecanoyl-[acyl-carrier protein] + NAD+ <=> trans-Dodec-2-enoyl-[acp] + NADH + H+ (R04724, EC 2.3.1.-). Catalysed by fatty acid synthase, bacteria type: kasB.
Step 21: Dodecanoyl-[acyl-carrier protein] + Malonyl-[acyl-carrier protein] => 3-Oxotetradecanoyl-[acp]. Dodecanoyl-[acyl-carrier protein] + Malonyl-[acyl-carrier protein] <=> 3-Oxotetradecanoyl-[acp] + CO2 + Acyl-carrier protein (R04726, EC 2.3.1.-). Catalysed by fatty acid synthase, bacteria type: kasB.
Step 22: 3-Oxotetradecanoyl-[acp] <=> (3R)-3-Hydroxytetradecanoyl-[acyl-carrier protein]. (3R)-3-Hydroxytetradecanoyl-[acyl-carrier protein] + NADP+ <=> 3-Oxotetradecanoyl-[acp] + NADPH + H+ (R04566, EC 1.1.1.100, 2.3.1.-). Catalysed by 3-oxoacyl-[acyl-carrier protein] reductase: fabG2; fatty acid synthase, bacteria type: kasB.
Step 23: (3R)-3-Hydroxytetradecanoyl-[acyl-carrier protein] <=> trans-Tetradec-2-enoyl-[acp]. (3R)-3-Hydroxytetradecanoyl-[acyl-carrier protein] <=> trans-Tetradec-2-enoyl-[acp] + H2O (R04568, EC 2.3.1.-). Catalysed by fatty acid synthase, bacteria type: kasB.
Step 24: trans-Tetradec-2-enoyl-[acp] <=> Tetradecanoyl-[acp]. Tetradecanoyl-[acp] + NAD+ <=> trans-Tetradec-2-enoyl-[acp] + NADH + H+ (R04966, EC 2.3.1.-). Catalysed by fatty acid synthase, bacteria type: kasB.
Step 25: Tetradecanoyl-[acp] + Malonyl-[acyl-carrier protein] => 3-Oxohexadecanoyl-[acp]. Tetradecanoyl-[acp] + Malonyl-[acyl-carrier protein] <=> 3-Oxohexadecanoyl-[acp] + CO2 + Acyl-carrier protein (R04968, EC 2.3.1.-). Catalysed by fatty acid synthase, bacteria type: kasB.
Step 26: 3-Oxohexadecanoyl-[acp] <=> (3R)-3-Hydroxypalmitoyl-[acyl-carrier protein]. (3R)-3-Hydroxypalmitoyl-[acyl-carrier protein] + NADP+ <=> 3-Oxohexadecanoyl-[acp] + NADPH + H+ (R04543, EC 1.1.1.100, 2.3.1.-). Catalysed by 3-oxoacyl-[acyl-carrier protein] reductase: fabG2; fatty acid synthase, bacteria type: kasB.
Step 27: (3R)-3-Hydroxypalmitoyl-[acyl-carrier protein] <=> trans-Hexadec-2-enoyl-[acp]. (3R)-3-Hydroxypalmitoyl-[acyl-carrier protein] <=> trans-Hexadec-2-enoyl-[acp] + H2O (R04544, EC 2.3.1.-). Catalysed by fatty acid synthase, bacteria type: kasB.
Step 28: trans-Hexadec-2-enoyl-[acp] <=> Hexadecanoyl-[acp]. Hexadecanoyl-[acp] + NAD+ <=> trans-Hexadec-2-enoyl-[acp] + NADH + H+ (R04969, EC 2.3.1.-). Catalysed by fatty acid synthase, bacteria type: kasB.

Reaction sequence 2:
Step 1: Acetyl-CoA <=> Malonyl-CoA. ATP + Acetyl-CoA + HCO3- <=> ADP + Orthophosphate + Malonyl-CoA (R00742, EC 6.4.1.2). Catalysed by acetyl-CoA carboxylase, biotin carboxylase subunit: accC1 (CPELA_03425); acetyl-CoA carboxylase biotin carboxyl carrier protein: accB (CPELA_03420); acetyl-CoA/propionyl-CoA/long-chain acyl-CoA carboxylase, biotin carboxylase, biotin carboxyl carrier protein: accC2 (CPELA_08545).
Step 2: Malonyl-CoA => Malonyl-[acyl-carrier protein]. Malonyl-CoA + Acyl-carrier protein <=> CoA + Malonyl-[acyl-carrier protein] (R01626, EC 2.3.1.-). Catalysed by fatty acid synthase, bacteria type: kasB.
Step 3: From the substrate of step 1: Acetyl-CoA => Acetyl-[acyl-carrier protein]. Acetyl-CoA + Acyl-carrier protein <=> CoA + Acetyl-[acyl-carrier protein] (R01624, EC 2.3.1.-). Catalysed by fatty acid synthase, bacteria type: kasB.
Step 4: Acetyl-[acyl-carrier protein] + Malonyl-[acyl-carrier protein] => Acetoacetyl-[acp]. Reaction R04355 (kasB), as in step 1 of reaction sequence 1.

Further reactions:
* Hexadecanoic acid => Palmitoyl-CoA. ATP + Hexadecanoic acid + CoA <=> AMP + Palmitoyl-CoA + Diphosphate (R01280, EC 6.2.1.3). Catalysed by long-chain-fatty-acid---CoA ligase: CPELA_03055, fadD (CPELA_09990).
* 3-Oxoacyl-[acyl-carrier protein] <=> (3R)-3-Hydroxyacyl-[acyl-carrier protein]. (3R)-3-Hydroxyacyl-[acyl-carrier protein] + NADP+ <=> 3-Oxoacyl-[acyl-carrier protein] + NADPH + H+ (R02767, EC 1.1.1.100). Catalysed by 3-oxoacyl-[acyl-carrier protein] reductase: fabG2.
* Hexadecanoyl-[acp] + Malonyl-[acyl-carrier protein] => 3-Oxostearoyl-[acp]. Hexadecanoyl-[acp] + Malonyl-[acyl-carrier protein] <=> 3-Oxostearoyl-[acp] + Acyl-carrier protein + CO2 (R07762, EC 2.3.1.-). Catalysed by fatty acid synthase, bacteria type: kasB.
* 3-Oxostearoyl-[acp] <=> (3R)-3-Hydroxyoctadecanoyl-[acyl-carrier protein]. 3-Oxostearoyl-[acp] + NADPH + H+ <=> (3R)-3-Hydroxyoctadecanoyl-[acyl-carrier protein] + NADP+ (R07763, EC 1.1.1.100, 2.3.1.-). Catalysed by 3-oxoacyl-[acyl-carrier protein] reductase: fabG2; fatty acid synthase, bacteria type: kasB.
* (3R)-3-Hydroxyoctadecanoyl-[acyl-carrier protein] <=> (2E)-Octadecenoyl-[acp]. (3R)-3-Hydroxyoctadecanoyl-[acyl-carrier protein] <=> (2E)-Octadecenoyl-[acp] + H2O (R07764, EC 2.3.1.-). Catalysed by fatty acid synthase, bacteria type: kasB.
* (2E)-Octadecenoyl-[acp] <=> Octadecanoyl-[acyl-carrier protein]. (2E)-Octadecenoyl-[acp] + NADH + H+ <=> Octadecanoyl-[acyl-carrier protein] + NAD+ (R07765, EC 2.3.1.-). Catalysed by fatty acid synthase, bacteria type: kasB.
* Hexadecanoyl-[acp] => Palmitoyl-CoA. Hexadecanoyl-[acp] + CoA <=> Palmitoyl-CoA + Acyl-carrier protein (R10700, EC 2.3.1.-). Catalysed by fatty acid synthase, bacteria type: kasB.
* Long-chain fatty acid => Long-chain acyl-CoA. ATP + Long-chain fatty acid + CoA <=> AMP + Diphosphate + Long-chain acyl-CoA (R00390, EC 6.2.1.3). Catalysed by long-chain-fatty-acid---CoA ligase: CPELA_03055, fadD.
* Malonyl-CoA + Acetyl-CoA => Long-chain acyl-CoA. Acetyl-CoA + n Malonyl-CoA + n NADPH + n NADH + 2n H+ <=> Long-chain acyl-CoA + n CoA + n CO2 + n NADP+ + n NAD+ + n H2O (R12328, EC 2.3.1.-). Catalysed by fatty acid synthase, bacteria type: kasB.

Name of this pathway: Fatty acid biosynthesis - Corynebacterium pelargi
KEGG pathway cpeg00061
Class: Metabolism > Lipid metabolism

Modules complete in this genome:
* beta-Oxidation, acyl-CoA synthesis (M00086)
* Fatty acid biosynthesis, elongation (M00083)
